Glycine biosynthesis in Buchnera aphidicola (Nipponaphis monzeni)

Class: Amino-acid biosynthesis. Proteins placed by automatic annotation (unreviewed entries).

Sub-pathway: glycine from L-serine
Step 1 of 1: glycine hydroxymethyltransferase (EC 2.1.2.1). Genes: glyA (BUCNMO_227, A0A455TA63)
  (6R)-5,10-methylene-5,6,7,8-tetrahydrofolate + glycine + H2O = (6S)-5,6,7,8-tetrahydrofolate + L-serine [RHEA:15481]
